Alanine and Aspartate Metabolism in Stenotrophomonas daejeonensis JCM 16244
Subsystem of EMBL GEMs Stenotrophomonas daejeonensis JCM 16244, a genome-scale metabolic model of Stenotrophomonas daejeonensis JCM 16244. It holds 7 reactions and 10 genes.
The model file names no subsystems; reactions are grouped by the subsystem or pathway that their identifiers have in BiGG, VMH, KEGG or MetaCyc, so a group may be only a fragment of its pathway.

- L-Alanine ⇌ D-Alanine in the cytosol. Alanine racemase (EC 5.1.1.1), encoded by WP_057640936.1.
- D-Alanine + FAD + H2O → FADH2 + Ammonium + Pyruvate in the cytosol. D-Amino acid dehydrogenase (EC 1.4.99.1), encoded by WP_057639592.1 or WP_057640937.1 or WP_057642040.1.
- 2-Oxoglutarate + L-Alanine ⇌ L-Glutamate + Pyruvate in the cytosol. L-alanine transaminase (EC 2.6.1.2), encoded by WP_057639747.1 or WP_057641364.1.
- 2-Oxoglutarate + L-Aspartate ⇌ L-Glutamate + Oxaloacetate in the cytosol. Aspartate transaminase (EC 2.6.1.1), encoded by WP_057639747.1 or WP_057639823.1 or WP_057641364.1.
- L-Asparagine + H2O → L-Aspartate + Ammonium in the cytosol. L-asparaginase (EC 3.5.1.38), encoded by WP_057639314.1.
- L-Aspartate + ATP + L-Glutamine + H2O → AMP + L-Asparagine + L-Glutamate + H+ + Diphosphate in the cytosol. Asparagine synthase (glutamine-hydrolysing) (EC 6.3.5.4), encoded by WP_057640020.1.
- L-Aspartate + H2O + O2 → Hydrogen peroxide + Ammonium + Oxaloacetate in the cytosol. L-aspartate oxidase (EC 1.4.3.2), encoded by WP_057641359.1.

Genes: WP_057640936.1, WP_057639747.1, WP_057641364.1, WP_057639314.1, WP_057640020.1, WP_057641359.1, WP_057639823.1, WP_057639592.1, WP_057640937.1, WP_057642040.1